Pathway: NF-kappa B signaling pathway - Aotus nancymaae (Ma's night monkey)
KEGG pathway anan04064
Organism: Aotus nancymaae (Ma's night monkey) (Eukaryotes > Animals > Mammals > Primates)
The steps and any description are KEGG's general ones. This genome's genes are matched to them by orthology.
Class: Environmental Information Processing > Signal transduction

Nuclear factor-kappa B (NF-kappa B) is the generic name of a family of transcription factors that function as dimers and regulate genes involved in immunity, inflammation and cell survival. There are several pathways leading to NF-kappa B-activation. The canonical pathway is induced by tumour necrosis factor-alpha (TNF-alpha), interleukin-1 (IL-1) or byproducts of bacterial and viral infections. This pathway relies on IKK- mediated IkappaB-alpha phosphorylation on Ser32 and 36, leading to its degradation, which allows the p50/p65 NF-kappa B dimer to enter the nucleus and activate gene transcription. Atypical pathways are IKK-independent and rely on phosphorylation of IkappaB-alpha on Tyr42 or on Ser residues in IkappaB-alpha PEST domain. The non-canonical pathway is triggered by particular members of the TNFR superfamily, such as lymphotoxin-beta (LT-beta) or BAFF. It involves NIK and IKK-alpha-mediated p100 phosphorylation and processing to p52, resulting in nuclear translocation of p52/RelB heterodimers.

Interactions and regulation (reference wiring, genes placed by orthology)
- LAT activates PLCG1.
- PRKCQ activates CARD10/CARD11/CARD14 by phosphorylation.
- IL1B activates IL1R1.
- IL1R1 activates the complex of IRAK1/IRAK4 + MYD88 + TRAF6.
- The complex of IRAK1/IRAK4 + MYD88 + TRAF6 activates the complex of TAB1/TAB2/TAB3 + MAP3K7.
- SYK activates BTK by phosphorylation.
- The complex of BTK + BLNK activates PLCG2.
- PRKCB activates CARD10/CARD11/CARD14 by phosphorylation.
- TNF activates TNFRSF1A.
- TNFRSF1A activates the complex of TRAF2/TRAF5 + RIPK1 + TRADD.
- The complex of TRAF2/TRAF5 + RIPK1 + TRADD activates the complex of TAB1/TAB2/TAB3 + MAP3K7.
- EDA activates EDAR.
- EDAR binds EDARADD.
- EDARADD binds TRAF6.
- TRAF6 activates the complex of TAB1/TAB2/TAB3 + MAP3K7.
- EDA activates EDA2R.
- EDA2R binds the complex of TRAF3 + TRAF6.
- The complex of TRAF3 + TRAF6 activates the complex of TAB1/TAB2/TAB3 + MAP3K7.
- BIRC3/BIRC2 ubiquitinates RIPK1.
- CYLD inhibits TRAF6.
- MAP3K7 activates IKBKB by phosphorylation.
- IKBKB phosphorylates NFKBIA.
- NFKBIA dissociates from the complex of NFKB1 + RELA.
- The complex of NFKB1 + RELA induces expression of BIRC3/BIRC2, XIAP, BCL2L1, BCL2, GADD45B/GADD45A/GADD45G, TRAF1/TRAF2, BCL2A1, NFKB2, CXCL8, IL1B, TNF, TNFAIP3, NFKBIA, PTGS2, 105712502 [CCL4], 105725378 [CXCL1_2_3]/105725381 [CXCL1_2_3] and VCAM1.
- NFKB1 induces expression of CFLAR.
- CD14 activates TLR4.
- TLR4 activates the complex of TIRAP + MYD88 and the complex of TICAM2 + TICAM1.
- The complex of TICAM2 + TICAM1 activates the complex of RIPK1 + TRAF6.
- The complex of RIPK1 + TRAF6 activates the complex of TAB1/TAB2/TAB3 + MAP3K7.
- The complex of TIRAP + MYD88 activates the complex of IRAK1/IRAK4 + TRAF6.
- The complex of IRAK1/IRAK4 + TRAF6 activates the complex of TAB1/TAB2/TAB3 + MAP3K7.
- TRIM25 ubiquitinates RIGI.
- RIGI activates TRAF2/TRAF6.
- TRAF2/TRAF6 activates the complex of TAB1/TAB2/TAB3 + MAP3K7.
- PPP1R13L inhibits RELA.
- CD40LG activates CD40.
- CD40 binds TRAF6 and the complex of TRAF2 + TRAF3.
- The complex of TRAF2 + TRAF3 activates MAP3K14.
- MAP3K14 activates CHUK by phosphorylation.
- CHUK activates NFKB2 by phosphorylation.
- BIRC3/BIRC2 ubiquitinates TRAF3.
- CSNK2A2 group (CSNK2A2, CSNK2A1, CSNK2B, 105714894 [CSNK2B]) phosphorylates NFKBIA.
- NFKBIA dissociates from the complex of NFKB1 + RELA.
- The complex of NFKB1 + RELA induces expression of BCL2L1 and BCL2A1.
- NFKBIA dissociates from the complex of NFKB1 + RELA.
- The complex of NFKB1 + RELA induces expression of PLAU and BCL2L1.
- TNFSF11 activates TNFRSF11A.
- TNFRSF11A binds the complex of TRAF6 + TRAF2.
- The complex of TRAF6 + TRAF2 activates MAP3K14 and the complex of TAB1/TAB2/TAB3 + MAP3K7.
- The complex of LTA + LTB activates LTBR.
- LTBR binds the complex of TRAF2 + TRAF5 and the complex of TRAF2 + TRAF3.
- The complex of TRAF2 + TRAF5 activates MAP3K14.
- MAP3K14 activates the complex of TAB1/TAB2/TAB3 + MAP3K7.
- The complex of TRAF2 + TRAF3 activates MAP3K14.
- TNFSF14 activates LTBR.
- TNFSF13B activates TNFRSF13C.
- TNFRSF13C binds the complex of TRAF2 + TRAF3.
- The complex of TRAF2 + TRAF3 activates MAP3K14 and BTK.
- BTK activates the complex of IKBKG + CHUK + IKBKB.
- EDA2R binds the complex of TRAF3 + TRAF6.
- The complex of TRAF3 + TRAF6 activates MAP3K14.
- NFKB2 induces expression of CCL19, CCL21, 105733255 [CXCL12], TNFSF13B and ICAM1.

Genes
- PLCG1 (105719128): 1-phosphatidylinositol 4,5-bisphosphate phosphodiesterase gamma-1 [K01116; EC 3.1.4.11]
- PLAU (105722601): urokinase-type plasminogen activator [K01348; EC 3.4.21.73]
- BCL2 (105712961): apoptosis regulator Bcl-2 [K02161]
- BCL2A1 (105727178): hematopoietic Bcl-2-related protein A1 [K02162]
- NFKB1 (105706284): nuclear factor NF-kappa-B p105 subunit [K02580]
- RIPK1 (105708733): receptor-interacting serine/threonine-protein kinase 1 [K02861; EC 2.7.11.1]
- CSNK2A2 (105713862): casein kinase II subunit alpha [K03097; EC 2.7.11.1]
- CSNK2A1 (105719276): casein kinase II subunit alpha [K03097; EC 2.7.11.1]
- CSNK2B (105706346): casein kinase II subunit beta [K03115]
- 105714894: casein kinase II subunit beta [K03115]
- TNF (105706401): tumor necrosis factor superfamily, member 2 [K03156]
- LTB (105706334): lymphotoxin beta (TNF superfamily, member 3) [K03157]
- TNFRSF1A (105719741): tumor necrosis factor receptor superfamily member 1A [K03158]
- LTBR (105719742): lymphotoxin beta receptor TNFR superfamily member 3 [K03159]
- CD40 (105727477): tumor necrosis factor receptor superfamily member 5 [K03160]
- CD40LG (105730852): tumor necrosis factor ligand superfamily member 5 [K03161]
- TRADD (105728007): tumor necrosis factor receptor type 1-associated DEATH domain protein [K03171]
- TRAF1 (105721249): TNF receptor-associated factor 1 [K03172]
- TRAF2 (105712159): TNF receptor-associated factor 2 [K03173; EC 2.3.2.27]
- TRAF3 (105730166): TNF receptor-associated factor 3 [K03174]
- TRAF6 (105717285): (RefSeq) TNF receptor-associated factor 6 isoform X1 [K03175; EC 2.3.2.27]
- IL1R1 (105730378): interleukin-1 receptor type 1 [K04386]
- CD14 (105728631): monocyte differentiation antigen CD14 [K04391]
- GADD45B (105706180): growth arrest and DNA-damage-inducible protein [K04402]
- GADD45A (105710375): growth arrest and DNA-damage-inducible protein [K04402]
- GADD45G (105724485): growth arrest and DNA-damage-inducible protein [K04402]
- TAB1 (105721807): TAK1-binding protein 1 [K04403]
- TAB2 (105717345): TAK1-binding protein 2 [K04404]
- MAP3K7 (105711483): mitogen-activated protein kinase kinase kinase 7 [K04427; EC 2.7.11.25]
- MAP3K14 (105711191): mitogen-activated protein kinase kinase kinase 14 [K04466; EC 2.7.11.25]
- CHUK (105708229): inhibitor of nuclear factor kappa-B kinase subunit alpha [K04467; EC 2.7.11.10]
- NFKB2 (105708279): nuclear factor of kappa light polypeptide gene enhancer in B-cells 2 [K04469]
- IL1B (105704925): interleukin-1 beta [K04519]
- BCL2L1 (105719260): (RefSeq) bcl-2-like protein 1 isoform X1 [K04570]
- CFLAR (105712839): CASP8 and FADD-like apoptosis regulator [K04724]
- XIAP (105733139): E3 ubiquitin-protein ligase XIAP [K04725; EC 2.3.2.27]
- ATM (105732487): serine-protein kinase ATM [K04728; EC 2.7.11.1]
- MYD88 (105719553): myeloid differentiation primary response protein MyD88 [K04729]
- IRAK1 (105707114): interleukin-1 receptor-associated kinase 1 [K04730; EC 2.7.11.1]
- IRAK4 (105721850): interleukin-1 receptor-associated kinase 4 [K04733; EC 2.7.11.1]
- NFKBIA (105728554): (RefSeq) NF-kappa-B inhibitor alpha [K04734]
- RELA (105724416): transcription factor p65 [K04735]
- TNFRSF11A (105712944): tumor necrosis factor receptor superfamily member 11A [K05147]
- TNFRSF13C (105733983): tumor necrosis factor receptor superfamily member 13C [K05151]
- EDAR (105708956): tumor necrosis factor receptor superfamily member EDAR [K05162]
- EDA2R (105722992): tumor necrosis factor receptor superfamily member 27 [K05163]
- LBP (105719142): lipopolysaccharide-binding protein [K05399]
- LY96 (105716309): lymphocyte antigen 96 [K05400]
- TIRAP (105729428): toll-interleukin 1 receptor (TIR) domain-containing adaptor protein [K05403]
- TICAM2 (105707645): TRIF-related adaptor molecule [K05409]
- LTA (105706397): lymphotoxin alpha (TNF superfamily, member 1) [K05468]
- TNFSF11 (105731687): tumor necrosis factor ligand superfamily member 11 [K05473]
- TNFSF13B (105709143): tumor necrosis factor ligand superfamily member 13B [K05476]
- TNFSF14 (105706015): tumor necrosis factor ligand superfamily member 14 [K05477]
- EDA (105722980): ectodysplasin-A [K05480]
- 105725378: C-X-C motif chemokine 2-like isoform X1 [K05505]
- 105725381: C-X-C motif chemokine 2 [K05505]
- CCL19 (105724565): C-C motif chemokine 19 [K05512]
- TICAM1 (105706198): toll-like receptor adapter molecule 1 [K05842]
- LYN (105724895): (RefSeq) tyrosine-protein kinase Lyn isoform X1 [K05854; EC 2.7.10.2]
- SYK (105730788): spleen tyrosine kinase [K05855; EC 2.7.10.2]
- LCK (105709116): lymphocyte cell-specific protein tyrosine kinase [K05856; EC 2.7.10.2]
- PLCG2 (105726497): 1-phosphatidylinositol 4,5-bisphosphate phosphodiesterase gamma-2 [K05859; EC 3.1.4.11]
- ICAM1 (105706170): intercellular adhesion molecule 1 [K06490]
- VCAM1 (105726890): vascular cell adhesion molecule 1 [K06527]
- IKBKB (105733545): inhibitor of nuclear factor kappa-B kinase subunit beta [K07209; EC 2.7.11.10]
- IKBKG (105727270): inhibitor of nuclear factor kappa-B kinase subunit gamma [K07210]
- LAT (105725422): linker for activation of T cells family member 1 [K07362]
- CARD11 (105719501): caspase recruitment domain-containing protein 11 [K07367]
- BCL10 (105710321): B-cell CLL/lymphoma 10 [K07368]
- MALT1 (105712939): mucosa-associated lymphoid tissue lymphoma translocation protein 1 [K07369; EC 3.4.22.-]
- BTK (105707832): Bruton agammaglobulinemia tyrosine kinase [K07370; EC 2.7.10.2]
- BLNK (105708197): B-cell linker protein [K07371]
- CYLD (105711517): ubiquitin carboxyl-terminal hydrolase CYLD [K08601; EC 3.4.19.12]
- TRAF5 (105721902): TNF receptor-associated factor 5 [K09849]
- CXCL8 (105725383): interleukin 8 [K10030]
- 105733255: C-X-C motif chemokine 12 [K10031]
- PIDD1 (105719865): leucine-rich repeats and death domain-containing protein [K10130]
- TLR4 (105731135): (RefSeq) toll-like receptor 4 isoform X1 [K10160]
- UBE2I (105709826): ubiquitin-conjugating enzyme E2 I [K10577]
- TRIM25 (105722784): tripartite motif-containing protein 25 [K10652; EC 2.3.2.27]
- TCRBV (105713675): T-cell receptor beta chain V region [K10785]
- 105713691: T-cell receptor beta chain V region [K10785]
- TNFAIP3 (105732412): tumor necrosis factor, alpha-induced protein 3 [K11859; EC 3.4.19.12]
- PTGS2 (105711770): prostaglandin-endoperoxide synthase 2 [K11987; EC 1.14.99.1]
- RIGI (105718782): ATP-dependent RNA helicase DDX58 [K12646; EC 5.6.2.6]
- TAB3 (105714757): TAK1-binding protein 3 [K12793]
- 105712502: C-C motif chemokine 4 [K12964]
- BIRC3 (105719137): baculoviral IAP repeat-containing protein 2/3 [K16060]
- BIRC2 (105719176): baculoviral IAP repeat-containing protein 2/3 [K16060]
- CCL21 (105724562): C-C motif chemokine 21 [K16062]
- PIAS4 (105705975): E3 SUMO-protein ligase PIAS4 [K16065; EC 2.3.2.27]
- ERC1 (105705189): (RefSeq) ELKS/Rab6-interacting/CAST family member 1 isoform X1 [K16072]
- PRKCQ (105710900): protein kinase C theta type [K18052; EC 2.7.11.13]
- PRKCB (105725611): protein kinase C beta type isoform X1 [K19662; EC 2.7.11.13]
- CARD10 (105721769): caspase recruitment domain-containing protein 10 [K20912]
- CARD14 (105717529): caspase recruitment domain-containing protein 14 [K20913]
- EDARADD (105721989): ectodysplasin-A receptor-associated adapter protein [K23324]
- PARP1 (105722326): poly [ADP-ribose] polymerase 1 [K24070; EC 2.4.2.30]
- PPP1R13L (105713025): RelA-associated inhibitor [K27356]
